Target: Actr5
Organism: Mus musculus (translated from human by orthology)
Evidence: text mining, prediction, high-throughput screens or automatic expansion of pathway diagrams; not curated as such by hand
Identifier: A0A0A0MQ89

Text-mined or predicted regulation:
Transcription factors without a cited paper, each regulates transcription of Actr5: Ctcf, Egr1, Esr1, Ets1, Hnf4a, Mitf [PAZAR, DoRothEA confidence D]; E2f1 [RegNetwork, TRED, DoRothEA confidence D]